Organism: Nitratireductor arenosus. Proteins placed by automatic annotation (unreviewed entries).

Sub-pathway: sn-glycerol 3-phosphate from glycerol
Step 1 of 1: glycerol kinase (EC 2.7.1.30). Genes: glpK (GN330_10470, A0A844QIY7)
  glycerol + ATP = sn-glycerol 3-phosphate + ADP + H(+) [RHEA:21644]

Pathway: glycerol degradation via glycerol kinase pathway (polyol metabolism) in Nitratireductor arenosus.
